MapMan bin: Protein modification > glycosylation > N-linked glycosylation > complex N-glycan maturation > beta-1,3-galactosyltransferase
Species: Digitaria exilis
Database: MapMan bin assignment (PLAZA 5.0)
Identifier: 18.1.1.6.9
Parent bin: Protein modification > glycosylation > N-linked glycosylation > complex N-glycan maturation

Genes assigned to this bin (2):
- Dexi1A01G0018170
- Dexi4A01G0009170
